Organism: Herbidospora solisilvae. Proteins placed by automatic annotation (unreviewed entries).

Member: cytochrome-c oxidase (EC 7.1.1.9). Genes: ctaD (GT755_14140, A0A7C9J2Y5), ctaD (GT755_03675, A0A7C9JA96)
  4 Fe(II)-[cytochrome c] + O2 + 8 H(+)(in) = 4 Fe(III)-[cytochrome c] + 2 H2O + 4 H(+)(out) [RHEA:11436]

Pathway: oxidative phosphorylation (energy metabolism) in Herbidospora solisilvae.
